Organism: Thrips palmi. Proteins placed by automatic annotation (unreviewed entries).

Other members. Genes: LOC117653346 (A0A6P9AH81)

Pathway: prostaglandin biosynthesis (lipid metabolism) in Thrips palmi.
